RNA processing > RNA surveillance > mRNA deadenylation-dependent decay > mRNA decapping complex > hydrolase component DCP2
Citrus clementina, MapMan bin assignment (PLAZA 5.0)

Identifier: 16.4.2.2.2
Parent bin: RNA processing > RNA surveillance > mRNA deadenylation-dependent decay > mRNA decapping complex

Genes assigned to this bin (1):
- LOC18045708 (mRNA-decapping enzyme subunit 2)
